A KEGG organism pathway
Organism: Kluyvera ascorbata (Prokaryotes > Bacteria > Enterobacteria > Kluyvera)
The steps and any description are KEGG's general ones. This genome's genes are matched to them by orthology.

[Reactions]
L-Methionine => S-Adenosyl-L-methionine. Orthophosphate + Diphosphate + S-Adenosyl-L-methionine <=> ATP + L-Methionine + H2O (R00177, EC 2.5.1.6). Catalysed by S-adenosylmethionine synthetase: metK (KATP_07510).
cis-beta-D-Glucosyl-2-hydroxycinnamate => cis-2-Hydroxycinnamate. cis-beta-D-Glucosyl-2-hydroxycinnamate + H2O <=> cis-2-Hydroxycinnamate + D-Glucose (R04998, EC 3.2.1.21). Catalysed by beta-glucosidase: bglX (KATP_15280), KATP_25430.
3-Dehydroshikimate => 3,5-Dehydroshikimate. 3-Dehydroshikimate + NADP+ <=> 3,5-Dehydroshikimate + NADPH + H+ (R12885, EC 1.1.1.25). Catalysed by shikimate dehydrogenase: aroE (KATP_04340), KATP_42530.

This pathway is Biosynthesis of various plant secondary metabolites - Kluyvera ascorbata.
KEGG pathway kas00999
Class: Metabolism > Biosynthesis of other secondary metabolites
